Regulon: 929286 targets
Species: Arabidopsis lyrata
Database: PlantRegMap
Method: promoter scan with the factor's binding motif, no further support

Genes with the motif in their promoter (258):
311711 311738 311987 312852 313393 314206 314947 315184 318499 318977 320571 320708 327458 330245 330484 333044 336766 336810 338284 341831 342687 342831 344169 345468 347712
348075 348439 349378 351693 352092 353011 353102 353562 354582 354904 355435 355779 357730 359227 359234 359535 470966 471087 471186 471340 471409 471429 471769 472063 472119
472374 472836 472929 473060 473366 473593 473654 473664 473890 473911 474248 474285 474900 475162 475328 475736 476070 476953 476988 477464 477490 477634 478590 478591 479101
479461 479747 480112 480348 480636 480637 480900 481294 481603 481882 482166 482168 482304 483030 483444 484096 484221 484332 484840 484897 484900 485507 485582 485660 485876
486060 486074 486240 486972 487121 487551 487778 487992 488011 488140 488158 488814 489237 489834 490495 490987 491213 491836 492139 492327 492891 493781 494079 494520 494741
495154 495841 495855 496103 496269 496448 496497 496519 497078 497239 887445 888142 889125 891380 891573 891996 893830 894583 894626 894833 894965 895358 895371 897037 897338
898355 898746 899865 902116 902223 902224 904204 905388 905516 905519 905521 905526 906179 907637 910083 911263 911526 911904 912808 914199 914795 916168 917162 917708 918593
918702 919381 920338 920367 920640 921217 921631 922237 922245 922482 923265 923379 923433 923785 924514 924778 925331 925420 925580 925888 926656 927106 927762 928580 928844
929374 929544 929662 930204 930455 930713 931062 931073 931117 931256 931394 931395 932800 933236 934136 934672 934966 935233 936067 936415 936873 937263 937361 938271 938754
938791 939290 940090 940349 940600 940654 941476 942467 942505 942512 942732 942972 943584 943979 944316 944690 944937 945275 945353 946451 946832 946963 947463 947934 947956
948102 948513 948636 949089 949194 950326 952200 952606
